Pathway: Toluene degradation - Phormidium sp. PBR-2020
KEGG pathway phor00623
Organism: Phormidium sp. PBR-2020 (Prokaryotes > Bacteria > Cyanobacteriota > Phormidium)
Genes are placed on KEGG's reference pathway by orthology. The organism may not use every step.
Class: Metabolism > Xenobiotics biodegradation and metabolism

[Reactions]
3-Chloro-2-methyldienelactone => 3-Chloro-2-methylmaleylacetate. 3-Chloro-2-methyldienelactone + H2O <=> 3-Chloro-2-methylmaleylacetate (R09220, EC 3.1.1.45). Catalysed by carboxymethylenebutenolidase: JWS08_20055.
2-Chloro-5-methyl-cis-dienelactone => 2-Chloro-5-methylmaleylacetate. 2-Chloro-5-methyl-cis-dienelactone + H2O <=> 2-Chloro-5-methylmaleylacetate (R09222, EC 3.1.1.45). Catalysed by carboxymethylenebutenolidase: JWS08_20055.
